Caprolactam degradation - Pseudomonas batumici
KEGG pathway pbam00930
Organism: Pseudomonas batumici (Prokaryotes > Bacteria > other Gammaproteobacteria > Pseudomonas)
Projected from a reference pathway through KEGG orthologs, so not all of it need apply to this organism.
Only part of this genome's gene assignments is listed here.
Class: Metabolism > Xenobiotics biodegradation and metabolism

Reactions:
5-Carboxy-2-pentenoyl-CoA => (3S)-3-Hydroxyadipyl-CoA. 5-Carboxy-2-pentenoyl-CoA + H2O <=> (3S)-3-Hydroxyadipyl-CoA (R06942, EC 4.2.1.17). Catalysed by 3-hydroxyacyl-CoA dehydrogenase / enoyl-CoA hydratase / 3-hydroxybutyryl-CoA epimerase / enoyl-CoA isomerase: fadB (NUH87_08555).
(3S)-3-Hydroxyadipyl-CoA => 3-Oxoadipyl-CoA. (3S)-3-Hydroxyadipyl-CoA + NAD+ <=> 3-Oxoadipyl-CoA + NADH + H+ (R06941, EC 1.1.1.35). Catalysed by 3-hydroxyacyl-CoA dehydrogenase / enoyl-CoA hydratase / 3-hydroxybutyryl-CoA epimerase / enoyl-CoA isomerase: fadB.
Cyclohexyl isocyanide => N-Cyclohexylformamide. N-Cyclohexylformamide <=> Cyclohexyl isocyanide + H2O (R05771, EC 4.2.1.103). Catalysed by cyclohexyl-isocyanide hydratase: inhA (NUH87_07020).
